Heme O biosynthesis in Chondromyces apiculatus DSM 436

Class: Porphyrin-containing compound metabolism. Proteins placed by automatic annotation (unreviewed entries).

Sub-pathway: heme O from protoheme
Step 1 of 1: heme o synthase (EC 2.5.1.141). Genes: ctaB (CAP_0157, A0A017TDS5)
  heme b + (2E,6E)-farnesyl diphosphate + H2O = Fe(II)-heme o + diphosphate [RHEA:28070]
